Organism: Poseidonocella sedimentorum. Proteins placed by automatic annotation (unreviewed entries).

Sub-pathway: isocitrate from oxaloacetate
Step 1 of 2: citrate synthase (unknown stereospecificity) (EC 2.3.3.16); citrate (Si)-synthase (EC 2.3.3.1). Genes: SAMN04515673_101260 (A0A1I6CRY6)
  oxaloacetate + acetyl-CoA + H2O = citrate + CoA + H(+) [RHEA:16845]
Step 2 of 2: aconitate hydratase (EC 4.2.1.3); 2-methylisocitrate dehydratase (EC 4.2.1.99). Genes: SAMN04515673_101233 (A0A1I6CR73)
  citrate = D-threo-isocitrate [RHEA:10336]
  (2S,3R)-3-hydroxybutane-1,2,3-tricarboxylate = 2-methyl-cis-aconitate + H2O [RHEA:17941]

Sub-pathway: succinate from succinyl-CoA (ligase route)
Step 1 of 1: succinate--CoA ligase (ADP-forming) (EC 6.2.1.5); succinate--CoA ligase (GDP-forming) (EC 6.2.1.4). Genes: sucD (SAMN04515673_102498, A0A1I6DA77)
  succinate + ATP + CoA = succinyl-CoA + ADP + phosphate [RHEA:17661]
  GTP + succinate + CoA = succinyl-CoA + GDP + phosphate [RHEA:22120]
Step 1 of 1: succinate--CoA ligase (ADP-forming) (EC 6.2.1.5); succinate--CoA ligase (GDP-forming) (EC 6.2.1.4); malate--CoA ligase (EC 6.2.1.9). Genes: sucC (SAMN04515673_101566, A0A1I6CYE3), sucC (SAMN04515673_102499, A0A1I6DA55)
  succinate + ATP + CoA = succinyl-CoA + ADP + phosphate [RHEA:17661]
  GTP + succinate + CoA = succinyl-CoA + GDP + phosphate [RHEA:22120]
  (S)-malate + ATP + CoA = (S)-malyl-CoA + ADP + phosphate [RHEA:26193]

Sub-pathway: fumarate from succinate (eukaryal route)
Step 1 of 1: succinate dehydrogenase (EC 1.3.5.1). Genes: SAMN04515673_10512 (A0A1I6DRU6), SAMN04515673_10515 (A0A1I6DS26)
  a quinone + succinate = fumarate + a quinol [RHEA:40523]

Sub-pathway: (S)-malate from fumarate
Step 1 of 1: fumarate hydratase (EC 4.2.1.2). Genes: fumC (SAMN04515673_103261, A0A1I6DHK0)
  (S)-malate = fumarate + H2O [RHEA:12460]

Not placed at a step:
Other members. Genes: SAMN04515673_101288 (A0A1I6CS83), SAMN04515673_101567 (A0A1I6CY51)

Pathway: tricarboxylic acid cycle (carbohydrate metabolism) in Poseidonocella sedimentorum.
